Pfuscoglaucum (Penicillium-GEMs): L-leucine degradation I
Organism: Penicillium fuscoglaucum
5 reactions and 12 genes.
The model file names no subsystems; reactions are grouped by the subsystem or pathway that their identifiers have in BiGG, VMH, KEGG or MetaCyc, so a group may be only a fragment of its pathway.

1. no name ENZRXN-23228
   (S)-3-hydroxy-3-methylglutaryl-CoA ⇌ 3-methylglutaconyl-CoA + H2O  (CCO-CYTOSOL)
   Genes: PfusFM041S020-2g04341

2. 4-methyl-2-oxopentanoate dehydrogenase (acylating)
   4-methyl-2-oxopentanoate + CoA + NAD+ → isovaleryl-CoA + NADH + CO2  (CCO-CYTOSOL)
   Genes: (PfusFM041S155-1g13002) and (PfusFM041S069-1g09571) and (PfusFM041S018-1g03934 or PfusFM041S071-2g09734) and (PfusFM041S060-1g08854)

3. no name ENZRXN-12263
   isovaleryl-CoA + an oxidized electron-transfer flavoprotein + H+ → 3-methylcrotonyl-CoA + a reduced electron-transfer flavoprotein  (CCO-CYTOSOL)
   Genes: PfusFM041S002-2g00821

4. no name ENZRXN-10221
   3-methylcrotonyl-CoA + ATP + hydrogencarbonate → 3-methylglutaconyl-CoA + ADP + phosphate + H+  (CCO-CYTOSOL)
   Genes: (PfusFM041S002-2g00826 or PfusFM041S122-1g12182) and (PfusFM041S002-2g00820)

5. no name ENZRXN-18451
   (S)-3-hydroxy-3-methylglutaryl-CoA → acetyl-CoA + acetoacetate  (CCO-CYTOSOL)
   Genes: PfusFM041S003-1g00860 or PfusFM041S202-1g13839